Organism: Litorilituus lipolyticus. Proteins placed by automatic annotation (unreviewed entries).

Sub-pathway: XMP from IMP
Step 1 of 1: IMP dehydrogenase (EC 1.1.1.205). Genes: guaB (EPA86_02390, A0A502L4E2)
  IMP + NAD(+) + H2O = XMP + NADH + H(+) [RHEA:11708]

Pathway: XMP biosynthesis via de novo pathway (purine metabolism) in Litorilituus lipolyticus.
